172045.13 (emmamglass/ProbioticsAndWomensHealth): Purine metabolism
Organism: Elizabethkingia miricola
83 reactions and 102 genes.
The model file names no subsystems; reactions are grouped by the subsystem or pathway that their identifiers have in BiGG, VMH, KEGG or MetaCyc, so a group may be only a fragment of its pathway.
Gene identifiers with a prefix, such as ego:BBD34_01535, appear to be sequence matches in KEGG and can belong to other species.

1. Gtp Diphosphokinase (rxn33193_c), EC 2.7.6.5
   GTP + ATP ⇌ AMP + Guanosine 5'-triphosphate,3'-diphosphate + 2 H+  (cytosol)
   Genes: ego:BBD34_01535 or awu:BEN71_09365

2. Guanosine-5'-Triphosphate,3'-Diphosphate Pyrophosphatase (rxn33412_c), EC 3.6.1.11, 3.6.1.40
   H2O + Guanosine 5'-triphosphate,3'-diphosphate → Phosphate + H+ + Guanosine 3',5'-bis(diphosphate)  (cytosol)
   Genes: ego:BBD34_12765 or top:TOPB45_0837

3. Guanosine-3',5'-bis(diphosphate) 3'-pyrophosphohydrolase (rxn33062_c), EC 3.1.7.2
   Guanosine 3',5'-bis(diphosphate) + H2O → GDP + PPi  (cytosol)
   Genes: ego:BBD34_01535 or awu:BEN71_09365

4. Sulfate Adenylyltransferase (rxn33490_c), EC 2.7.7.4
   APS + PPi → Sulfate + ATP  (cytosol)
   Genes: taz:TREAZ_1731 or ego:BBD34_05715 or ego:BBD34_05710 or fer:FNB15_04195 or dex:HWD60_19045 or rpe:RPE_1761 or bsym:CIT39_26695 or apai:APAC_2597

5. Adenylylsulfate Kinase (rxn27688_c), EC 2.7.1.25
   ATP + APS ⇌ 3-phosphoadenylylsulfate + ADP + H+  (cytosol)
   Genes: taz:TREAZ_1731 or fer:FNB15_04195 or dex:HWD60_19045 or rpe:RPE_1761 or bsym:CIT39_26695

6. 2'-Deoxyguanosine 5'-diphosphate:oxidized-thioredoxin (rxn30429_c), EC 1.17.4.1
   GDP + trdrd ⇌ dGDP + H2O + trdox  (cytosol)
   Genes: eao:BD94_3337 or ego:BBD34_06995 or emn:M876_13865

7. dATP:pyruvate O2-phosphotransferase (rxn35430_c), EC 2.7.1.40
   Phosphoenolpyruvate + H+ + dGDP ⇌ Pyruvate + dGTP  (cytosol)
   Genes: mlp:MLM_2537 or elb:VO54_02260

8. GTP:pyruvate 2-O-phosphotransferase (rxn35442_c), EC 2.7.1.40
   GDP + Phosphoenolpyruvate + H+ ⇌ Pyruvate + GTP  (cytosol)
   Genes: mlp:MLM_2537 or elb:VO54_02260

9. dATP:pyruvate 2-O-phosphotransferase (rxn35439_c), EC 2.7.1.40
   Phosphoenolpyruvate + H+ + dADP ⇌ dATP + Pyruvate  (cytosol)
   Genes: mlp:MLM_2537 or elb:VO54_02260

10. Dadp Phosphotransferase (rxn31847_c), EC 2.7.4.6
   ATP + dADP ⇌ ADP + dATP  (cytosol)
   Genes: elb:VO54_00438

11. dGTP triphosphohydrolase (rxn01352_c), EC 3.1.5.1
   H2O + dGTP ⇌ Deoxyguanosine + H+ + Triphosphate  (cytosol)
   Genes: lvs:LOKVESSMR4R_01654 or elz:FCS00_18210

12. 2'-Deoxyguanosine 5'-triphosphate diphosphohydrolase (rxn32974_c), EC 3.6.1.-, 3.6.1.19
   H2O + dGTP → dGMP + PPi + 2 H+  (cytosol)
   Genes: elz:FCS00_20155 or pbq:C3V37_07720 or elz:FCS00_07270

13. 2'-Deoxyguanosine 5'-monophosphate phosphohydrolase (rxn32378_c), EC 3.1.3.5
   H2O + dGMP → Phosphate + Deoxyguanosine  (cytosol)
   Genes: spsc:E2P86_04060 or gee:GM3708_2048 or elb:VO54_02596 or elz:FCS00_07830

14. Dgmp Phosphotransferase (rxn32939_c), EC 2.7.4.12, 2.7.4.8
   ATP + H+ + dGMP ⇌ ADP + dGDP  (cytosol)
   Genes: egm:AYC65_15315

15. Dgdp Phosphotransferase (rxn33383_c), EC 2.7.4.6
   ATP + dGDP ⇌ ADP + dGTP  (cytosol)
   Genes: elb:VO54_00438

16. 2'-Deoxyadenosine 5'-diphosphate:oxidized-thioredoxin (rxn30428_c), EC 1.17.4.1
   ADP + trdrd ⇌ dADP + H2O + trdox  (cytosol)
   Genes: eao:BD94_3337 or ego:BBD34_06995 or emn:M876_13865

17. Atp:Damp Phosphotransferase (rxn32473_c), EC 2.7.4.11, 2.7.4.3
   ATP + H+ + dAMP ⇌ ADP + dADP  (cytosol)
   Genes: ego:BBD34_16435

18. XTP pyrophosphohydrolase (rxn01962_c), EC 3.6.1.-, 3.6.1.19, 3.6.1.66
   XTP + H2O → PPi + 2 H+ + XMP  (cytosol)
   Genes: elz:FCS00_20155 or pbq:C3V37_07720 or elz:FCS00_07270

19. IMP dehydrogenase (rxn27944_c), EC 1.1.1.205
   IMP + H2O + NAD ⇌ XMP + NADH + H+  (cytosol)
   Genes: elz:FCS00_09445

20. Gmp Synthetase (rxn27919_c), EC 6.3.4.1, 6.3.5.2
   ATP + NH3 + XMP → PPi + AMP + 3 H+ + GMP  (cytosol)
   Genes: elz:FCS00_01100

21. 5'-AMP nucleotidase (rxn30908_c), EC 3.1.3.5
   H2O + GMP ⇌ Guanosine + Phosphate  (cytosol)
   Genes: spsc:E2P86_04060 or gee:GM3708_2048 or elb:VO54_02596 or elz:FCS00_07830

22. Guanylate Kinase (rxn32176_c), EC 2.7.4.8
   ATP + H+ + GMP ⇌ ADP + GDP  (cytosol)
   Genes: egm:AYC65_15315

23. Guanosine 3',5'-Cyclic Phosphate 5'-Nucleotidohydrolase, Nucleus (rxn35440_c), EC 3.1.4.17, 3.1.4.35
   H2O + cGMP ⇌ H+ + GMP  (cytosol)
   Genes: cpi:Cpin_4352

24. GMP synthase (rxn38134_c), EC 6.3.5.2
   H2O + ATP + L-Glutamine + XMP → PPi + AMP + L-Glutamate + 3 H+ + GMP  (cytosol)
   Genes: elz:FCS00_01100

25. Xanthosine 5'-Phosphate Phosphohydrolase (rxn33762_c), EC 3.1.3.5
   H2O + XMP → Xanthosine + Phosphate  (cytosol)
   Genes: spsc:E2P86_04060 or gee:GM3708_2048 or elb:VO54_02596 or elz:FCS00_07830

26. GTP diphosphohydrolase (diphosphate-forming) (rxn33568_c), EC 3.6.1.19, 3.6.1.8
   H2O + GTP → GMP + PPi + 2 H+  (cytosol)
   Genes: elz:FCS00_20155 or pbq:C3V37_07720 or elz:FCS00_07270

27. Adp-Ribose Pyrophosphatase (rxn28560_c), EC 3.6.1.-, 3.6.1.13, 3.6.1.21
   ADPribose + H2O → ribose-5-phosphate + AMP + 2 H+  (cytosol)
   Genes: rle:RL1593 or arb:A9P82_08120 or hals:D7D81_14085

28. 3.6.4.9-RXN (rxn38233_c), EC 3.6.1.15, 3.6.1.3, 3.6.1.5
   H2O + ATP → ADP + Phosphate + H+  (cytosol)
   Genes: yal:AT01_1389 or spor:SporoP33_04265 or coh:EAV92_14570 or elb:VO54_02826 or ctak:4412677_02154 or saf:SULAZ_1426 or ckl:CKL_0796 or csha:EG350_17140 or cben:EG339_12470 or bon:A361_18275 or mmet:MCMEM_1767 or cbae:COR50_00485 or egm:AYC65_05590

29. Adenylate Cyclase, Nucleus (rxn35429_c), EC 4.6.1.1
   ATP → PPi + H+ + cAMP  (cytosol)
   Genes: ttz:FHG85_12490 or len:LEP3755_10520 or mic:Mic7113_5472 or lfs:HFV01_24045 or camu:CA2015_3809 or dfe:Dfer_0962 or lvn:BWR22_08240 or aalg:AREALGSMS7_02191 or lep:Lepto7376_4199 or ter:Tery_3412 or mtt:Ftrac_1305 or gfl:GRFL_2042 or arp:NIES39_E02730 or mgel:G5B37_01535 or mtun:MTUNDRAET4_3141 or lfs:HFV01_30595 or cja:CJA_3519 or cyc:PCC7424_5004 or cmr:Cycma_3864 or lbo:LBWT_16550 or seon:BWZ22_11605 or mmic:RN08_1798 or anp:FK178_09415 or fse:DI487_15820

30. Adenosine 3',5'-Phosphate 5'-Nucleotidohydrolase, Nucleus (rxn35432_c), EC 3.1.4.17, 3.1.4.53
   cAMP + H2O → AMP + H+  (cytosol)
   Genes: nic:DSQ20_08145 or nbv:T478_0418 or lcp:LC55x_3264 or cpi:Cpin_4352 or emn:M876_14905

31. Guanylate Cyclase, Nucleus (rxn35443_c), EC 4.6.1.1, 4.6.1.2
   GTP → cGMP + PPi + H+  (cytosol)
   Genes: ttz:FHG85_12490 or len:LEP3755_10520 or mic:Mic7113_5472 or lfs:HFV01_24045 or camu:CA2015_3809 or dfe:Dfer_0962 or lvn:BWR22_08240 or aalg:AREALGSMS7_02191 or lep:Lepto7376_4199 or ter:Tery_3412 or mtt:Ftrac_1305 or gfl:GRFL_2042 or arp:NIES39_E02730 or mgel:G5B37_01535 or mtun:MTUNDRAET4_3141 or lfs:HFV01_30595 or cja:CJA_3519 or cyc:PCC7424_5004 or cmr:Cycma_3864 or lbo:LBWT_16550 or seon:BWZ22_11605 or mmic:RN08_1798 or anp:FK178_09415 or fse:DI487_15820

32. Urate,Nadh:Oxygen Oxidoreductase (5-Hydroxyisourate Forming) (rxn16356_c), EC 1.14.13.113
   Urate + NADH + O2 + H+ → 5-Hydroxyisourate + H2O + NAD  (cytosol)
   Genes: rst:ATY39_11355

33. 5'-Nucleotidase (rxn31973_c), EC 3.1.3.5
   H2O + AMP → Adenosine + Phosphate  (cytosol)
   Genes: spsc:E2P86_04060 or gee:GM3708_2048 or elb:VO54_02596 or elz:FCS00_07830

34. Adenosine Deaminase (rxn31942_c), EC 3.5.4.4
   H2O + H+ + Adenosine ⇌ NH3 + Inosine  (cytosol)
   Genes: elz:FCS00_02170

35. 5'-AMP nucleotidase (rxn30907_c), EC 3.1.3.5, 3.1.3.99
   H2O + IMP ⇌ Inosine + Phosphate  (cytosol)
   Genes: spsc:E2P86_04060 or gee:GM3708_2048 or elb:VO54_02596 or elz:FCS00_07830

36. Purine Nucleoside Phosphorylase (rxn30188_c), EC 2.4.2.1
   Phosphate + Adenosine ⇌ Adenine + Ribose 1-phosphate  (cytosol)
   Genes: elb:VO54_01986

37. ADENPRIBOSYLTRAN-RXN (rxn38024_c), EC 2.4.2.7, 2.4.2.8
   PRPP + Adenine → PPi + AMP + H+  (cytosol)
   Genes: elb:VO54_02445 or eao:BD94_1425

38. Deoxyadenosine:orthophosphate ribosyltransferase (rxn01859_c), EC 2.4.2.1
   Adenine + deoxyribose-1-phosphate → Phosphate + Deoxyadenosine  (cytosol)
   Genes: elb:VO54_01986

39. ATP:deoxyadenosine 5'-phosphotransferase (rxn01508_c), EC 2.7.1.76
   ATP + Deoxyadenosine ⇌ ADP + H+ + dAMP  (cytosol)
   Genes: eao:BD94_2664

40. 2'-Deoxyadenosine 5'-monophosphate phosphohydrolase (rxn33474_c), EC 3.1.3.5
   dAMP + H2O → Deoxyadenosine + Phosphate  (cytosol)
   Genes: spsc:E2P86_04060 or gee:GM3708_2048 or elb:VO54_02596 or elz:FCS00_07830

41. Amp Phosphoribohydrolase (rxn15018_c), EC 3.2.2.4
   H2O + AMP ⇌ alpha-D-Ribose 5-phosphate + Adenine  (cytosol)
   Genes: com:CMT41_12040

42. Inosine:Phosphate Alpha-D-Ribosyltransferase (rxn01358_c), EC 2.4.2.1, 2.4.2.15
   HYXN + Ribose 1-phosphate → Phosphate + Inosine  (cytosol)
   Genes: elb:VO54_01986

43. Xanthosine:Orthophosphate Ribosyltransferase (rxn33382_c), EC 2.4.2.-, 2.4.2.1
   XAN + Ribose 1-phosphate → Phosphate + Xanthosine  (cytosol)
   Genes: elb:VO54_01986

44. Purine Nucleoside Phosphorylase (rxn30189_c), EC 2.4.2.1, 2.4.2.15
   Guanine + Ribose 1-phosphate → Phosphate + Guanosine  (cytosol)
   Genes: elb:VO54_01986

45. ADENOSINE-KINASE-RXN (rxn38020_c), EC 2.7.1.20, 2.7.1.74
   ATP + Adenosine → ADP + AMP + H+  (cytosol)
   Genes: eao:BD94_2664

46. Ureidoglycolase (rxn27429_c), EC 4.3.2.3
   Ureidoglycolate ⇌ Urea + Glyoxalate  (cytosol)
   Genes: aaa:Acav_1666

47. ATP:IDP phosphotransferase (rxn33573_c), EC 2.7.4.6
   IDP + ATP ⇌ ADP + ITP  (cytosol)
   Genes: elb:VO54_00438

48. Inosine 5'-triphosphate pyrophosphohydrolase (rxn32148_c), EC 3.6.1.-, 3.6.1.19, 3.6.1.8
   ITP + H2O → PPi + 2 H+ + IMP  (cytosol)
   Genes: elz:FCS00_20155 or pbq:C3V37_07720 or elz:FCS00_07270

49. ADENYLOSUCCINATE-SYNTHASE-RXN (rxn27686_c), EC 6.3.4.4
   GTP + L-Aspartate + IMP → Adenylosuccinate + Phosphate + GDP + 2 H+  (cytosol)
   Genes: elz:FCS00_02910

50. 6-N-(1,2-dicarboxyethyl)AMP AMP-lyase (rxn27708_c), EC 4.3.2.2
   Adenylosuccinate ⇌ AMP + Fumarate  (cytosol)
   Genes: ego:BBD34_18060

51. 6-N-(1,2-Dicarboxyethyl)Amp Amp-Lyase (rxn35698_c), EC 4.3.2.2
   SAICAR ⇌ Fumarate + AICAR  (cytosol)
   Genes: ego:BBD34_18060

52. 10-Formyltetrahydrofolate:5'-phosphoribosyl-5-amino-4- (rxn27692_c), EC 2.1.2.3
   AICAR + 10-Formyltetrahydrofolate ⇌ FAICAR + Tetrahydrofolate  (cytosol)
   Genes: elz:FCS00_01110

53. Phosphoribosylglycinamide Formyltransferase (rxn32750_c), EC 2.1.2.2
   10-Formyltetrahydrofolate + GAR ⇌ H+ + Tetrahydrofolate + N-Formyl-GAR  (cytosol)
   Genes: elz:FCS00_01115

54. Phosphoribosylformylglycinamidine Synthase (rxn32174_c), EC 6.3.5.3
   N-Formyl-GAR + H2O + ATP + L-Glutamine → 5'-Phosphoribosylformylglycinamidine + ADP + Phosphate + L-Glutamate + H+  (cytosol)
   Genes: elz:FCS00_01180

55. Phosphoribosylformylglycinamidine Cyclo-Ligase (rxn32851_c), EC 6.3.3.1
   ATP + 5'-Phosphoribosylformylglycinamidine ⇌ ADP + Phosphate + H+ + AIR  (cytosol)
   Genes: eao:BD94_1989

56. 5-Amino-1-(5-Phospho-D-Ribosyl)Imidazole:Carbon-Dioxide Ligase (Adp-Forming) (rxn05114_c), EC 6.3.4.18
   AIR + ATP + H2CO3 → 5-phosphoribosyl-5-carboxyaminoimidazole + ADP + Phosphate + 2 H+  (cytosol)
   Genes: eao:BD94_3079

57. IMP 1,2-hydrolase (decyclizing) (rxn30710_c), EC 2.1.2.3, 3.5.4.10
   FAICAR → H2O + IMP  (cytosol)
   Genes: elz:FCS00_01110

58. ATP:ADP phosphatransferase (rxn14393_c)
   →
   Genes: elb:VO54_00438 Closed in the default model.

59. Gdp Phosphotransferase (rxn33024_c), EC 2.7.4.6
   ATP + GDP ⇌ ADP + GTP  (cytosol)
   Genes: elb:VO54_00438

60. Atp:Didp Phosphotransferase (rxn02517_c), EC 2.7.4.6
   dIDP + ATP ⇌ dITP + ADP  (cytosol)
   Genes: elb:VO54_00438

61. 2'-Deoxyinosine-5'-triphosphate pyrophosphohydrolase (rxn02518_c), EC 3.6.1.-, 3.6.1.19
   dITP + H2O → dIMP + PPi + 2 H+  (cytosol)
   Genes: elz:FCS00_20155 or pbq:C3V37_07720 or elz:FCS00_07270

62. Adenylokinase (rxn27685_c), EC 2.7.4.3
   ATP + AMP + H+ ⇌ 2 ADP  (cytosol)
   Genes: ego:BBD34_16435

63. Phosphoribosylaminoimidazole-Succinocarboxamide Synthetase (rxn37546_c), EC 6.3.2.6
   5'-Phosphoribosyl-4-carboxy-5-aminoimidazole + ATP + L-Aspartate → SAICAR + ADP + Phosphate + 2 H+  (cytosol)
   Genes: eao:BD94_1979

64. Diphosphate 5-Phospho-Alpha-D-Ribosyltransferase (rxn32386_c), EC 2.4.2.22, 2.4.2.7, 2.4.2.8
   PRPP + Guanine → PPi + H+ + GMP  (cytosol)
   Genes: elb:VO54_02445 or eao:BD94_1425

65. 1-(5'-Phosphoribosyl)-5-Amino-4-Imidazolecarboxamide:Pyrophosphate Phosphoribosyltransferase (rxn03039_c), EC 2.4.2.7
   5-Amino-4-imidazolecarboxyamide + PRPP → AICAR + PPi + H+  (cytosol)
   Genes: elb:VO54_02445

66. 2',3'-Cyclic GMP 3'-nucleotidohydrolase (rxn19339_c), EC 3.1.4.16
   2',3'-Cyclic GMP + H2O ⇌ Gp + H+  (cytosol)
   Genes: gee:GM3708_2048

67. 3'-nucleotidase (GMP) (rxn17765_c), EC 3.1.3.6
   H2O + Gp → Phosphate + Guanosine  (cytosol)
   Genes: gee:GM3708_2048

68. 2',3'-Cyclic AMP 3'-nucleotidohydrolase (rxn19338_c), EC 3.1.4.16
   2',3'-Cyclic AMP + H2O ⇌ 3'-AMP + H+  (cytosol)
   Genes: gee:GM3708_2048

69. 3'-Adenosine monophosphate phosphohydrolase (rxn17763_c), EC 3.1.3.6
   H2O + 3'-AMP → Phosphate + Adenosine  (cytosol)
   Genes: gee:GM3708_2048

70. APS:ATP adenylyltransferase (rxn35431_c), EC 2.7.7.53
   ATP + APS → Sulfate + H+ + AppppA  (cytosol)
   Genes: mdu:MDUV_43190

71. Bis(5'-Nucleosyl)-Tetraphosphatase (Symmetrical) (rxn35438_c), EC 3.6.1.41
   AppppA + H2O ⇌ 2 ADP  (cytosol)
   Genes: ftl:FTL_1594 or ebh:BSEPE_0897

72. P1,P4-Bis(5'-Adenosyl)-Tetraphosphate Adenylohydrolase (rxn00133_c), EC 3.6.1.17, 3.6.1.61
   H2O + AppppA ⇌ ATP + AMP + H+  (cytosol)
   Genes: msv:Mesil_0927

73. ADP:ATP adenylyltransferase (rxn35428_c), EC 2.7.7.53
   ATP + ADP → Phosphate + H+ + AppppA  (cytosol)
   Genes: mdu:MDUV_43190

74. Deoxyguanosine:orthophosphate ribosyltransferase (rxn01446_c), EC 2.4.2.1, 2.4.2.4
   Guanine + deoxyribose-1-phosphate → Phosphate + Deoxyguanosine  (cytosol)
   Genes: elb:VO54_01986

75. Deoxyinosine:orthophosphate ribosyltransferase (rxn01985_c), EC 2.4.2.1, 2.4.2.4
   HYXN + deoxyribose-1-phosphate → Deoxyinosine + Phosphate  (cytosol)
   Genes: elb:VO54_01986

76. Glutamine Ribosylpyrophosphate 5-Phosphate Amidotransferase (rxn28100_c), EC 2.4.2.14
   H2O + L-Glutamine + PRPP → PPi + L-Glutamate + H+ + 5-Phosphoribosylamine  (cytosol)
   Genes: eao:BD94_1980

77. Phosphoribosylglycinamide Synthetase (rxn27916_c), EC 6.3.4.13
   5-Phosphoribosylamine + ATP + Glycine → GAR + ADP + Phosphate + H+  (cytosol)
   Genes: eao:BD94_1992

78. 5-carboxyamino-1-(5-phospho-D-ribosyl)imidazole carboxymutase (rxn05115_c), EC 5.4.99.18
   5'-Phosphoribosyl-4-carboxy-5-aminoimidazole → H+ + 5-phosphoribosyl-5-carboxyaminoimidazole  (cytosol)
   Genes: elz:FCS00_15415

79. Hypoxanthine Phosphoribosyltransferase (rxn32969_c), EC 2.4.2.8
   PRPP + HYXN → PPi + H+ + IMP  (cytosol)
   Genes: eao:BD94_1425

80. Xmp:Pyrophosphate Phosphoribosyltransferase (rxn33365_c), EC 2.4.2.22, 2.4.2.8
   PRPP + XAN → PPi + H+ + XMP  (cytosol)
   Genes: eao:BD94_1425

81. Allantoinase (rxn19141_c), EC 3.5.2.5
   (S)-(+)-allantoin + H2O → Allantoate + H+  (cytosol)
   Genes: psya:AOT82_210

82. Allantoate deiminase (rxn33359_c), EC 3.5.3.9
   H2O + 2 H+ + Allantoate ⇌ Ureidoglycine + CO2 + NH3  (cytosol)
   Genes: cohn:KCTCHS21_47300

83. Bis(5'-Adenosyl)-Triphosphatase (rxn35437_c), EC 3.6.1.29
   ApppA + H2O → ADP + AMP + H+  (cytosol)
   Genes: kdi:Krodi_0287

Genes: lvs:LOKVESSMR4R_01654, elz:FCS00_18210, elz:FCS00_09445, ego:BBD34_01535, awu:BEN71_09365, nic:DSQ20_08145, nbv:T478_0418, lcp:LC55x_3264, cpi:Cpin_4352, emn:M876_14905, taz:TREAZ_1731, ego:BBD34_05715, ego:BBD34_05710, fer:FNB15_04195, dex:HWD60_19045, rpe:RPE_1761, bsym:CIT39_26695, apai:APAC_2597, eao:BD94_3337, ego:BBD34_06995, emn:M876_13865, elz:FCS00_20155, pbq:C3V37_07720, elz:FCS00_07270, rle:RL1593, arb:A9P82_08120, hals:D7D81_14085, yal:AT01_1389, spor:SporoP33_04265, coh:EAV92_14570, elb:VO54_02826, ctak:4412677_02154, saf:SULAZ_1426, ckl:CKL_0796, csha:EG350_17140, cben:EG339_12470, bon:A361_18275, mmet:MCMEM_1767, cbae:COR50_00485, egm:AYC65_05590, elz:FCS00_01100, eao:BD94_3079, eao:BD94_1992, ttz:FHG85_12490, len:LEP3755_10520, mic:Mic7113_5472, lfs:HFV01_24045, camu:CA2015_3809, dfe:Dfer_0962, lvn:BWR22_08240, aalg:AREALGSMS7_02191, lep:Lepto7376_4199, ter:Tery_3412, mtt:Ftrac_1305, gfl:GRFL_2042, arp:NIES39_E02730, mgel:G5B37_01535, mtun:MTUNDRAET4_3141, lfs:HFV01_30595, cja:CJA_3519, cyc:PCC7424_5004, cmr:Cycma_3864, lbo:LBWT_16550, seon:BWZ22_11605, mmic:RN08_1798, anp:FK178_09415, fse:DI487_15820, rst:ATY39_11355, spsc:E2P86_04060, gee:GM3708_2048, elb:VO54_02596, elz:FCS00_07830, aaa:Acav_1666, mlp:MLM_2537, elb:VO54_02260, ego:BBD34_12765, top:TOPB45_0837, elb:VO54_00438, elz:FCS00_02170, ego:BBD34_16435, elz:FCS00_01180, eao:BD94_1989, elz:FCS00_01110, egm:AYC65_15315, eao:BD94_1979, elb:VO54_02445, eao:BD94_1425, ftl:FTL_1594, ebh:BSEPE_0897, mdu:MDUV_43190, elb:VO54_01986, msv:Mesil_0927, eao:BD94_1980, elz:FCS00_01115, elz:FCS00_15415, eao:BD94_2664, elz:FCS00_02910, psya:AOT82_210, cohn:KCTCHS21_47300, ego:BBD34_18060, com:CMT41_12040, kdi:Krodi_0287